Glycerophospholipid metabolism in Ephemeroptericola cinctiostellae

Class: Membrane lipid metabolism. Proteins placed by automatic annotation (unreviewed entries).

Member: glycerol-3-phosphate dehydrogenase [NAD(P)(+)] (EC 1.1.1.94); glycerol-3-phosphate dehydrogenase (NAD(+)) (EC 1.1.1.8). Genes: gpsA (DTO96_100917, A0A345DA03)
  sn-glycerol 3-phosphate + NAD(+) = dihydroxyacetone phosphate + NADH + H(+) [RHEA:11092]
  sn-glycerol 3-phosphate + NADP(+) = dihydroxyacetone phosphate + NADPH + H(+) [RHEA:11096]
